Cell wall organisation > lignin > monolignol biosynthesis > cinnamoyl-CoA reductase (CCR)
Ceratophyllum demersum, MapMan bin assignment (PLAZA 5.0)

Identifier: 21.6.1.5
Parent bin: Cell wall organisation > lignin > monolignol biosynthesis

Genes assigned to this bin (2):
- CDE02G2690
- CDE05G2236
